Pathway: Oxidative phosphorylation - Spiroplasma citri
KEGG pathway sck00190
Organism: Spiroplasma citri (Prokaryotes > Bacteria > Mycoplasmatota > Spiroplasma)
Derived from the reference map by orthology, which does not show that the pathway is active here.
Class: Metabolism > Energy metabolism

Genes
  atpA (SCITRI_00150): F0F1 ATP synthase subunit alpha [K02111; EC 7.1.2.2, 7.2.2.1]
  atpD (SCITRI_00152): F0F1 ATP synthase subunit beta [K02112; EC 7.1.2.2, 7.2.2.1]
  atpG (SCITRI_00151): F0F1 ATP synthase subunit gamma [K02115]
  atpH (SCITRI_00149): F0F1 ATP synthase subunit delta [K02113]
  atpC (SCITRI_00153): F0F1 ATP synthase subunit epsilon [K02114]
  atpB (SCITRI_00146): F0F1 ATP synthase subunit A [K02108]
  atpF (SCITRI_00148): F0F1 ATP synthase subunit B [K02109]
  atpE (SCITRI_00147): F0F1 ATP synthase subunit C [K02110]
  ppa (SCITRI_00535): inorganic pyrophosphatase [K01507; EC 3.6.1.1]

Modules complete in this genome
  F-type ATPase, prokaryotes and chloroplasts (M00157)
